Organism: Actinidia chinensis
Source: MapMan bin assignment (PLAZA 5.0)

Genes assigned to this bin (1):
- Actinidia34715

MapMan bin: Nutrient uptake > metal homeostasis > copper > uptake transport > copper chaperone (CCH)
Identifier: 25.4.3.2.2
Parent bin: Nutrient uptake > metal homeostasis > copper > uptake transport
